Protein lipoylation via endogenous pathway in Nocardiopsis algeriensis

Class: Protein modification. Proteins placed by automatic annotation (unreviewed entries).

Sub-pathway: protein N(6)-(lipoyl)lysine from octanoyl-[acyl-carrier-protein]
Step 1 of 2: lipoyl(octanoyl) transferase (EC 2.3.1.181). Genes: lipB (FHS13_001212, A0A841IKM6)
  octanoyl-[ACP] + L-lysyl-[protein] = N(6)-octanoyl-L-lysyl-[protein] + holo-[ACP] + H(+) [RHEA:17665]
Step 2 of 2: lipoyl synthase (EC 2.8.1.8). Genes: lipA (FHS13_001211, A0A841IPT7)
  [[Fe-S] cluster scaffold protein carrying a second [4Fe-4S](2+) cluster] + N(6)-octanoyl-L-lysyl-[protein] + 2 oxidized [2Fe-2S]-[ferredoxin] + 2 S-adenosyl-L-methionine + 4 H(+) = [[Fe-S] cluster scaffold protein] + N(6)-[(R)-dihydrolipoyl]-L-lysyl-[protein] + 4 Fe(3+) + 2 hydrogen sulfide + 2 5'-deoxyadenosine + 2 L-methionine + 2 reduced [2Fe-2S]-[ferredoxin] [RHEA:16585]
